Organism: Williamsia sterculiae. Proteins placed by automatic annotation (unreviewed entries).

Sub-pathway: D-glyceraldehyde 3-phosphate and glycerone phosphate from D-glucose
Step 2 of 4: glucose-6-phosphate isomerase (EC 5.3.1.9). Genes: pgi (SAMN05445060_0647, A0A1N7DHZ7)
  alpha-D-glucose 6-phosphate = beta-D-fructose 6-phosphate [RHEA:11816]
Step 3 of 4: 6-phosphofructokinase (EC 2.7.1.11). Genes: pfkA (SAMN05445060_2472, A0A1N7G3W5)
  beta-D-fructose 6-phosphate + ATP = beta-D-fructose 1,6-bisphosphate + ADP + H(+) [RHEA:16109]
Step 4 of 4: fructose-bisphosphate aldolase (EC 4.1.2.13). Genes: SAMN05445060_0266 (A0A1N7CPL2)
  beta-D-fructose 1,6-bisphosphate = D-glyceraldehyde 3-phosphate + dihydroxyacetone phosphate [RHEA:14729]

Sub-pathway: D-glyceraldehyde 3-phosphate from glycerone phosphate
Step 1 of 1: triose-phosphate isomerase (EC 5.3.1.1). Genes: tpiA (SAMN05445060_1360, A0A1N7EJ01)
  D-glyceraldehyde 3-phosphate = dihydroxyacetone phosphate [RHEA:18585]

Sub-pathway: pyruvate from D-glyceraldehyde 3-phosphate
Step 2 of 5: phosphoglycerate kinase (EC 2.7.2.3). Genes: pgk (SAMN05445060_1359, A0A1N7EIP4)
  (2R)-3-phosphoglycerate + ATP = (2R)-3-phospho-glyceroyl phosphate + ADP [RHEA:14801]
Step 3 of 5: phosphoglycerate mutase (2,3-diphosphoglycerate-dependent) (EC 5.4.2.11); phosphoglycerate mutase (2,3-diphosphoglycerate-independent) (EC 5.4.2.12). Genes: gpmA (SAMN05445060_0390, A0A1N7CVA2)
  (2R)-2-phosphoglycerate = (2R)-3-phosphoglycerate [RHEA:15901]
Step 4 of 5: phosphopyruvate hydratase (EC 4.2.1.11). Genes: eno (SAMN05445060_0819, A0A1N7DQ31), eno (SAMN05445060_2842, A0A1N7GIT9)
  (2R)-2-phosphoglycerate = phosphoenolpyruvate + H2O [RHEA:10164]
Step 5 of 5: pyruvate kinase (EC 2.7.1.40). Genes: SAMN05445060_3554 (A0A1N7H5S8)
  pyruvate + ATP = phosphoenolpyruvate + ADP + H(+) [RHEA:18157]

Pathway: glycolysis (carbohydrate degradation) in Williamsia sterculiae.
